A KEGG organism pathway
Organism: Acidiferrobacter sp. SPIII_3 (Prokaryotes > Bacteria > other Gammaproteobacteria > Acidiferrobacter)
Derived from the reference map by orthology, which does not show that the pathway is active here.

[Reactions]
  D-Ornithine <=> 5-Amino-2-oxopentanoic acid. D-Ornithine + 2-Oxo acid <=> 5-Amino-2-oxopentanoic acid + D-Amino acid (R02459, EC 2.6.1.21). Catalysed by D-alanine transaminase: C4901_01415.
  D-Arginine <=> 5-Guanidino-2-oxopentanoate. D-Arginine + 2-Oxo acid <=> 5-Guanidino-2-oxopentanoate + D-Amino acid (R02924, EC 2.6.1.21). Catalysed by D-alanine transaminase: C4901_01415.
  L-Alanine <=> D-Alanine (R00401, EC 5.1.1.1). Catalysed by alanine racemase: alr (C4901_08720).
  D-Alanine <=> Pyruvate. D-Alanine + 2-Oxoglutarate <=> Pyruvate + D-Glutamate (R01148, EC 2.6.1.21). Catalysed by D-alanine transaminase: C4901_01415.
  D-Alanine => D-Alanyl-D-alanine. ATP + 2 D-Alanine <=> ADP + Orthophosphate + D-Alanyl-D-alanine (R01150, EC 6.3.2.4). Catalysed by D-alanine-D-alanine ligase: C4901_03415.
  D-Alanine <=> Pyruvate. D-Amino acid + Pyruvate <=> 2-Oxo acid + D-Alanine (R01344, EC 2.6.1.21). Catalysed by D-alanine transaminase: C4901_01415.
  D-Glutamate => UDP-N-acetylmuramoyl-L-alanyl-D-glutamate. ATP + UDP-N-acetylmuramoyl-L-alanine + D-Glutamate <=> ADP + Orthophosphate + UDP-N-acetylmuramoyl-L-alanyl-D-glutamate (R02783, EC 6.3.2.9). Catalysed by UDP-N-acetylmuramoylalanine--D-glutamate ligase: C4901_03390.
  L-Glutamate <=> D-Glutamate (R00260, EC 5.1.1.3). Catalysed by glutamate racemase: C4901_14590.
  D-Phenylalanine <=> Phenylpyruvate. D-Phenylalanine + 2-Oxoglutarate <=> Phenylpyruvate + D-Glutamate (R01582, EC 2.6.1.21). Catalysed by D-alanine transaminase: C4901_01415.
  LL-2,6-Diaminoheptanedioate <=> meso-2,6-Diaminoheptanedioate (R02735, EC 5.1.1.7). Catalysed by diaminopimelate epimerase: C4901_02305.
  meso-2,6-Diaminoheptanedioate => L-Lysine. meso-2,6-Diaminoheptanedioate <=> L-Lysine + CO2 (R00451, EC 4.1.1.20). Catalysed by diaminopimelate decarboxylase: lysA (C4901_02300).
  D-Lysine => 6-Amino-2-oxohexanoate. D-Lysine + 2-Oxo acid <=> 6-Amino-2-oxohexanoate + D-Amino acid (R02851, EC 2.6.1.21). Catalysed by D-alanine transaminase: C4901_01415.

This pathway is D-Amino acid metabolism - Acidiferrobacter sp. SPIII_3.
KEGG pathway acii00470
Class: Metabolism > Metabolism of other amino acids
